MapMan bin: Phytohormone action > abscisic acid > biosynthesis > xanthoxin oxidase molybdopterin sulfurase (ABA3)
Species: Musa acuminata
Database: MapMan bin assignment (PLAZA 5.0)
Identifier: 11.1.1.6
Parent bin: Phytohormone action > abscisic acid > biosynthesis

Genes assigned to this bin (1):
- Ma08_g06800
